Organism: Capsicum annuum
Source: MapMan bin assignment (PLAZA 5.0)

Genes assigned to this bin (2):
- CAN.G523.84
- CAN.G523.87

MapMan bin: Photosynthesis > photophosphorylation > photosystem II > LHC-II complex > component LHCb6
Identifier: 1.1.1.1.4
Parent bin: Photosynthesis > photophosphorylation > photosystem II > LHC-II complex
